A KEGG organism pathway
Organism: Mya arenaria (softshell) (Eukaryotes > Animals > other Protostomes > Mollusks)
The steps and any description are KEGG's general ones. This genome's genes are matched to them by orthology.
Only part of this genome's gene assignments is listed here.

Genes:
* 128208871: methylenetetrahydrofolate dehydrogenase (NADP+) / methenyltetrahydrofolate cyclohydrolase / formyltetrahydrofolate synthetase [K00288; EC 1.5.1.5, 3.5.4.9, 6.3.4.3]
* 128218132: betaine--homocysteine S-methyltransferase 1-like [K00544; EC 2.1.1.5]
* 128218565: betaine--homocysteine S-methyltransferase 1-like [K00544; EC 2.1.1.5]
* 128239155: betaine--homocysteine S-methyltransferase 1-like [K00544; EC 2.1.1.5]
* 128208185: 5-methyltetrahydrofolate--homocysteine methyltransferase [K00548; EC 2.1.1.13]
* 128229734: thymidylate synthase [K00560; EC 2.1.1.45]
* 128224785: folylpolyglutamate synthase [K01930; EC 6.3.2.17]
* 128229031: 5-formyltetrahydrofolate cyclo-ligase [K01934; EC 6.3.3.2]
* 128208135: ATP-binding cassette, subfamily C (CFTR/MRP), member 1 [K05665; EC 7.6.2.3]
* 128205165: LOW QUALITY PROTEIN: multidrug resistance-associated protein 1-like [K05667]
* 128229828: uncharacterized protein LOC128229828 [K05681]
* 128236387: folate receptor beta-like [K13649]
* 128206977: solute carrier organic anion transporter family member 2A1-like [K14352]
* 128203507: methylenetetrahydrofolate reductase (NADPH) [K25004; EC 1.5.1.53]

This pathway is Folate transport and metabolism - Mya arenaria (softshell).
KEGG pathway maea04981
Class: Organismal Systems > Digestive system
